D-alanine biosynthesis in Chthonomonas calidirosea T49

Class: Amino-acid biosynthesis. Proteins placed by automatic annotation (unreviewed entries).

Sub-pathway: D-alanine from L-alanine
Step 1 of 1: alanine racemase (EC 5.1.1.1). Genes: CCALI_02154 (S0EX22)
  L-alanine = D-alanine [RHEA:20249]
